# Flagellar assembly - Amycolatopsis coloradensis
KEGG pathway acor02040
Organism: Amycolatopsis coloradensis (Prokaryotes > Bacteria > Actinomycetota > Amycolatopsis)
Projected from a reference pathway through KEGG orthologs, so not all of it need apply to this organism.
Only part of this genome's gene assignments is listed here.
Class: Cellular Processes > Cell motility

## Genes
- LCL61_14775: FliA/WhiG family RNA polymerase sigma factor [K02405]
